Thiamine metabolism - Actinobacillus suis ATCC 33415
KEGG pathway ass00730
Organism: Actinobacillus suis ATCC 33415 (Prokaryotes > Bacteria > other Gammaproteobacteria > Actinobacillus)
Projected from a reference pathway through KEGG orthologs, so not all of it need apply to this organism.
Class: Metabolism > Metabolism of cofactors and vitamins

Thiamine salvage pathway, HMP/HET => TMP (module M00899, complete in this genome):
Step 1: 5-(2-Hydroxyethyl)-4-methylthiazole => 4-Methyl-5-(2-phosphooxyethyl)thiazole. ATP + 5-(2-Hydroxyethyl)-4-methylthiazole <=> ADP + 4-Methyl-5-(2-phosphooxyethyl)thiazole (R04448, EC 2.7.1.50). Catalysed by hydroxyethylthiazole kinase: ASU1_04130.
Step 2: New starting compound: 4-Amino-5-hydroxymethyl-2-methylpyrimidine => 4-Amino-2-methyl-5-(phosphooxymethyl)pyrimidine. ATP + 4-Amino-5-hydroxymethyl-2-methylpyrimidine <=> ADP + 4-Amino-2-methyl-5-(phosphooxymethyl)pyrimidine (R03471, EC 2.7.1.49). Catalysed by hydroxymethylpyrimidine/phosphomethylpyrimidine kinase: ASU1_04125.
Step 3: 4-Amino-2-methyl-5-(phosphooxymethyl)pyrimidine => 4-Amino-5-hydroxymethyl-2-methylpyrimidine diphosphate. ATP + 4-Amino-2-methyl-5-(phosphooxymethyl)pyrimidine <=> ADP + 4-Amino-5-hydroxymethyl-2-methylpyrimidine diphosphate (R04509, EC 2.7.4.7). Catalysed by hydroxymethylpyrimidine/phosphomethylpyrimidine kinase: ASU1_04125.
Step 4: 4-Amino-5-hydroxymethyl-2-methylpyrimidine diphosphate + 4-Methyl-5-(2-phosphooxyethyl)thiazole => Thiamin monophosphate. 4-Amino-5-hydroxymethyl-2-methylpyrimidine diphosphate + 4-Methyl-5-(2-phosphooxyethyl)thiazole <=> Diphosphate + Thiamin monophosphate (R03223, EC 2.5.1.3). Catalysed by thiamine-phosphate pyrophosphorylase: thiE (ASU1_04120).

Thiamine biosynthesis, archaea, AIR (+ NAD+) => TMP/TPP (module M00896, partly present):
Step 1: Glycine + NAD+ => ADP-5-ethyl-4-methylthiazole-2-carboxylate. Reaction R12026. No gene is listed for this step.
Step 2: ADP-5-ethyl-4-methylthiazole-2-carboxylate => 2-(2-Carboxy-4-methylthiazol-5-yl)ethyl phosphate. Reaction R10711. No gene is listed for this step.
Step 3: New starting compound: Aminoimidazole ribotide => 4-Amino-2-methyl-5-(phosphooxymethyl)pyrimidine. Reaction R03472. No gene is listed for this step.
Step 4: 4-Amino-2-methyl-5-(phosphooxymethyl)pyrimidine => 4-Amino-5-hydroxymethyl-2-methylpyrimidine diphosphate. Reaction R04509 (ASU1_04125), as in step 3 of module M00899.
Step 5: 4-Amino-5-hydroxymethyl-2-methylpyrimidine diphosphate + 2-(2-Carboxy-4-methylthiazol-5-yl)ethyl phosphate => Thiamin monophosphate. 4-Amino-5-hydroxymethyl-2-methylpyrimidine diphosphate + 2-(2-Carboxy-4-methylthiazol-5-yl)ethyl phosphate <=> Thiamin monophosphate + Diphosphate + CO2 (R10712, EC 2.5.1.3). Catalysed by thiamine-phosphate pyrophosphorylase: thiE.
Step 6: Thiamin monophosphate => Thiamin diphosphate. ATP + Thiamin monophosphate <=> ADP + Thiamin diphosphate (R00617, EC 2.7.4.16). Catalysed by thiamine-monophosphate kinase: ASU1_06170.

Further reactions:
* Adenylyl-[sulfur-carrier protein] => Thiocarboxy-[sulfur-carrier protein]. [Enzyme]-S-sulfanylcysteine + Adenylyl-[sulfur-carrier protein] + Reduced acceptor <=> AMP + Thiocarboxy-[sulfur-carrier protein] + [Enzyme]-cysteine + Acceptor (R07461, EC 2.8.1.4). Catalysed by tRNA uracil 4-sulfurtransferase: ASU1_01445.
* Thiamin monophosphate => Thiamine. Thiamin monophosphate + H2O <=> Thiamine + Orthophosphate (R02135, EC 3.1.3.1, 3.1.3.100). Catalysed by alkaline phosphatase: ASU1_03080; ribosome biogenesis GTPase / thiamine phosphate phosphatase: ASU1_06540.
* Thiamin diphosphate => Thiamin monophosphate. Thiamin diphosphate + H2O <=> Thiamin monophosphate + Orthophosphate (R00615, EC 3.6.1.-). Catalysed by ribosome biogenesis GTPase / thiamine phosphate phosphatase: ASU1_06540.
* Thiamin diphosphate => Thiamin triphosphate. Thiamin diphosphate + ADP <=> Thiamin triphosphate + AMP (R11319, EC 2.7.4.3). Catalysed by adenylate kinase: adk (ASU1_00265).
* D-Glyceraldehyde 3-phosphate + Pyruvate => 1-Deoxy-D-xylulose 5-phosphate. Pyruvate + D-Glyceraldehyde 3-phosphate <=> 1-Deoxy-D-xylulose 5-phosphate + CO2 (R05636, EC 2.2.1.7). Catalysed by 1-deoxy-D-xylulose-5-phosphate synthase: ASU1_06145.
* [Enzyme]-cysteine + L-Cysteine => [Enzyme]-S-sulfanylcysteine. [Enzyme]-cysteine + L-Cysteine <=> [Enzyme]-S-sulfanylcysteine + L-Alanine (R07460, EC 2.8.1.7). Catalysed by cysteine desulfurase: ASU1_01985.

Modules complete in this genome:
* Thiamine salvage pathway, HMP/HET => TMP (M00899)
